# Mismatch repair - Lysobacter auxotrophicus
KEGG pathway laux03430
Organism: Lysobacter auxotrophicus (Prokaryotes > Bacteria > other Gammaproteobacteria > Lysobacter)
Derived from the reference map by orthology, which does not show that the pathway is active here.
Class: Genetic Information Processing > Replication and repair

DNA mismatch repair (MMR) is a highly conserved biological pathway that plays a key role in maintaining genomic stability. MMR corrects DNA mismatches generated during DNA replication, thereby preventing mutations from becoming permanent in dividing cells. MMR also suppresses homologous recombination and was recently shown to play a role in DNA damage signaling. Defects in MMR are associated with genome-wide instability, predisposition to certain types of cancer including HNPCC, resistance to certain chemotherapeutic agents, and abnormalities in meiosis and sterility in mammalian systems. The Escherichia coli MMR pathway has been extensively studied and is well characterized. In E. coli, the mismatch-activated MutS-MutL-ATP complex licenses MutH to incise the nearest unmethylated GATC sequence. UvrD and an exonuclease generate a gap. This gap is filled by pol III and DNA ligase. The GATC sites are then methylated by Dam. Several human MMR proteins have been identified based on their homology to E. coli MMR proteins. These include human homologs of MutS and MutL. Although E. coli MutS and MutL proteins are homodimers, human MutS and MutL homologs are heterodimers. The role of hemimethylated dGATC sites as a signal for strand discrimination is not conserved from E. coli to human. Human MMR is presumed to be nick-directed in vivo, and is thought to discriminate daughter and template strands using a strand-specific nick.

## Genes
* mutS (LA521A_12620): DNA mismatch repair protein MutS [K03555]
* mutL (LA521A_13130): DNA mismatch repair endonuclease MutL [K03572]
* uvrD (LA521A_02870): DNA helicase II [K03657; EC 5.6.2.4]
* sbcB (LA521A_22300): exodeoxyribonuclease I [K01141; EC 3.1.11.1]
* xseA (LA521A_24030): exodeoxyribonuclease VII large subunit [K03601; EC 3.1.11.6]
* LA521A_11450: exodeoxyribonuclease VII small subunit [K03602; EC 3.1.11.6]
* recJ (LA521A_20540): single-stranded-DNA-specific exonuclease RecJ [K07462; EC 3.1.-.-]
* ssb (LA521A_28240): single-stranded DNA-binding protein [K03111]
* dnaE (LA521A_11500): DNA polymerase III subunit alpha [K02337; EC 2.7.7.7]
* dnaN (LA521A_00020): DNA polymerase III subunit beta [K02338; EC 2.7.7.7]
* dnaX (LA521A_24570): DNA polymerase III subunit gamma/tau [K02343; EC 2.7.7.7]
* holA (LA521A_11260): DNA polymerase III subunit delta [K02340; EC 2.7.7.7]
* LA521A_24350: DNA polymerase III subunit delta' [K02341; EC 2.7.7.7]
* dnaQ (LA521A_24690): DNA polymerase III subunit epsilon [K02342; EC 2.7.7.7]
* LA521A_06930: DNA polymerase III subunit chi [K02339; EC 2.7.7.7]
* ligA (LA521A_14600): NAD-dependent DNA ligase LigA [K01972; EC 6.5.1.2]
* LA521A_05800: DNA adenine methylase [K06223; EC 2.1.1.72]
* LA521A_27660: DNA adenine methylase [K06223; EC 2.1.1.72]
